# Chromatin organisation > nucleosome remodeling > SWI/SNF chromatin remodeling complexes

Organism: Triticum dicoccoides
Source: MapMan bin assignment (PLAZA 5.0)

Chromatin organisation > nucleosome remodeling > SWI/SNF chromatin remodeling complexes > core modules (20):
- LOC119294869 (SWI/SNF complex subunit SWI3D-like)
- LOC119300766 (SWI/SNF complex subunit SWI3C-like)
- LOC119303410 (actin-related protein 7-like)
- LOC119308139 (SWI/SNF complex subunit SWI3C-like)
- LOC119312067 (actin-related protein 7)
- LOC119316497 (SWI/SNF complex subunit SWI3B-like)
- LOC119324676 (probable ATP-dependent DNA helicase CHR12)
- LOC119354948 (SWI/SNF complex component SNF12 homolog)
- LOC119364607 (SWI/SNF complex subunit SWI3A-like)
- LOC119364688 (probable ATP-dependent DNA helicase CHR12)
- TRIDC1AG011700
- TRIDC1BG014480
- TRIDC2AG049270
- TRIDC2BG043710
- TRIDC4AG034730
- TRIDC4AG040890
- TRIDC4BG015180
- TRIDC6AG004150
- TRIDC6BG005860
- TRIDC6BG029290

Chromatin organisation > nucleosome remodeling > SWI/SNF chromatin remodeling complexes > BAF-type modules (15):
- LOC119291870 (uncharacterized LOC119291870)
- LOC119294976 (GRF-interacting factor 1-like)
- LOC119303979 (uncharacterized LOC119303979)
- LOC119308754 (uncharacterized LOC119308754)
- LOC119331903 (uncharacterized LOC119331903)
- LOC119354334 (uncharacterized LOC119354334)
- LOC119363503 (uncharacterized LOC119363503)
- TRIDC2BG044230
- TRIDC4AG039280
- TRIDC5AG016730
- TRIDC5AG028820
- TRIDC5AG051170
- TRIDC5BG019660
- TRIDC5BG055470
- TRIDC7BG031990

Chromatin organisation > nucleosome remodeling > SWI/SNF chromatin remodeling complexes > plant-specific components (16):
- LOC119275979 (uncharacterized LOC119275979)
- LOC119284913 (uncharacterized LOC119284913)
- LOC119291221 (uncharacterized LOC119291221)
- LOC119303189 (uncharacterized LOC119303189)
- LOC119311862 (uncharacterized LOC119311862)
- LOC119318475 (transcriptional corepressor LEUNIG_HOMOLOG-like)
- LOC119324225 (transcriptional corepressor LEUNIG_HOMOLOG-like)
- LOC119337510 (transcriptional corepressor LEUNIG_HOMOLOG-like)
- TRIDC1BG038740
- TRIDC3AG015340
- TRIDC3AG032470
- TRIDC3AG032480
- TRIDC3BG037030
- TRIDC3BG037060
- TRIDC6AG031250
- TRIDC6BG038330

Identifier: 12.4.1
Parent bin: Chromatin organisation > nucleosome remodeling
Child terms with annotated genes: Chromatin organisation > nucleosome remodeling > SWI/SNF chromatin remodeling complexes > core modules (20); Chromatin organisation > nucleosome remodeling > SWI/SNF chromatin remodeling complexes > BAF-type modules (15); Chromatin organisation > nucleosome remodeling > SWI/SNF chromatin remodeling complexes > plant-specific components (16)
